Alpha-ribazole biosynthesis in Polaribacter butkevichii

Class: Nucleoside biosynthesis. Proteins placed by automatic annotation (unreviewed entries).

Sub-pathway: alpha-ribazole from 5,6-dimethylbenzimidazole
Step 1 of 2: nicotinate-nucleotide--dimethylbenzimidazole phosphoribosyltransferase (EC 2.4.2.21). Genes: cobT (BTO14_07125, A0A2P6CDQ8)
  5,6-dimethylbenzimidazole + nicotinate beta-D-ribonucleotide = alpha-ribazole 5'-phosphate + nicotinate + H(+) [RHEA:11196]
